Organism: Staphylococcus carnosus subsp. carnosus TM300. Proteins placed by automatic annotation (unreviewed entries).

Sub-pathway: 5-phospho-alpha-D-ribose 1-diphosphate from D-ribose 5-phosphate (route I)
Step 1 of 1: ribose-phosphate diphosphokinase (EC 2.7.6.1). Genes: prs (Sca_0150, B9DLD7)
  D-ribose 5-phosphate + ATP = 5-phospho-alpha-D-ribose 1-diphosphate + AMP + H(+) [RHEA:15609]

Pathway: 5-phospho-alpha-D-ribose 1-diphosphate biosynthesis (metabolic intermediate biosynthesis) in Staphylococcus carnosus subsp. carnosus TM300.
